Organism: Solanum tuberosum
Source: MapMan bin assignment (Mercator4 v7, UniTato)

Genes assigned to this bin (5):
Soltu.DM.02G016000, Soltu.DM.03G036820, Soltu.DM.06G010060, Soltu.DM.07G020890, Soltu.DM.12G028480

MapMan bin: RNA biosynthesis > DNA-binding transcriptional regulation > helix-turn-helix DNA-binding domain > TRIHELIX family > transcription factor *(ENAP)
Identifier: 14.5.3.7.1
Parent bin: RNA biosynthesis > DNA-binding transcriptional regulation > helix-turn-helix DNA-binding domain > TRIHELIX family
